A KEGG organism pathway
Organism: Streptomyces collinus (Prokaryotes > Bacteria > Actinomycetota > Streptomyces)
Genes are placed on KEGG's reference pathway by orthology. The organism may not use every step.
Only part of this genome's gene assignments is listed here.

Reaction sequence 1:
Step 1: UDP => dUDP. dUDP + Thioredoxin disulfide + H2O <=> Thioredoxin + UDP (R02018, EC 1.17.4.1). Catalysed by ribonucleoside-diphosphate reductase alpha chain: B446_24630, B446_27165; ribonucleoside-diphosphate reductase beta chain: B446_24625.
Step 2: dUDP <=> dUTP. ATP + dUDP <=> ADP + dUTP (R02331, EC 2.7.4.6). Catalysed by nucleoside-diphosphate kinase: ndk (B446_13840).
Step 3: dUTP => dUMP. dUTP + H2O <=> dUMP + Diphosphate (R02100, EC 3.6.1.23). Catalysed by dUTP diphosphatase: dut (B446_27460).
Step 4: dUMP => dTMP. 5,10-Methylenetetrahydrofolate + dUMP + NADPH + H+ <=> Tetrahydrofolate + dTMP + NADP+ (R06613, EC 2.1.1.148). Catalysed by thymidylate synthase (FAD): thyX (B446_26860).
Step 5: dTMP => dTDP. ATP + dTMP <=> ADP + dTDP (R02094, EC 2.7.4.9). Catalysed by dTMP kinase: B446_20530, B446_27575.
Step 6: dTDP <=> dTTP. ATP + dTDP <=> ADP + dTTP (R02093, EC 2.7.4.6). Catalysed by nucleoside-diphosphate kinase: ndk.

Reaction sequence 2:
Step 1: UMP <=> UDP. ATP + UMP <=> ADP + UDP (R00158, EC 2.7.4.22). Catalysed by uridylate kinase: pyrH (B446_26395).
Step 2: UDP <=> UTP. ATP + UDP <=> ADP + UTP (R00156, EC 2.7.4.6). Catalysed by nucleoside-diphosphate kinase: ndk.
Step 3: UTP => CTP. ATP + UTP + Ammonia <=> ADP + Orthophosphate + CTP (R00571, EC 6.3.4.2). Catalysed by CTP synthase: pyrG (B446_09190). Alternatively: ATP + UTP + L-Glutamine + H2O <=> ADP + Orthophosphate + CTP + L-Glutamate (R00573, EC 6.3.4.2). Catalysed by CTP synthase: pyrG.
Step 4: CTP <=> CDP. ATP + CDP <=> ADP + CTP (R00570, EC 2.7.4.6). Catalysed by nucleoside-diphosphate kinase: ndk.

Reaction sequence 3:
Step 1: ADP => dADP. dADP + Thioredoxin disulfide + H2O <=> Thioredoxin + ADP (R02017, EC 1.17.4.1). Catalysed by ribonucleoside-diphosphate reductase alpha chain: B446_24630, B446_27165; ribonucleoside-diphosphate reductase beta chain: B446_24625.
Step 2: dADP => dATP. ATP + dADP <=> ADP + dATP (R01137, EC 2.7.4.6). Catalysed by nucleoside-diphosphate kinase: ndk.
Step 3: New starting compound: GDP => dGDP. dGDP + Thioredoxin disulfide + H2O <=> GDP + Thioredoxin (R02019, EC 1.17.4.1). Catalysed by ribonucleoside-diphosphate reductase alpha chain: B446_24630, B446_27165; ribonucleoside-diphosphate reductase beta chain: B446_24625.
Step 4: dGDP => dGTP. ATP + dGDP <=> ADP + dGTP (R01857, EC 2.7.4.6). Catalysed by nucleoside-diphosphate kinase: ndk.
Step 5: New starting compound: CDP => dCDP. dCDP + Thioredoxin disulfide + H2O <=> Thioredoxin + CDP (R02024, EC 1.17.4.1). Catalysed by ribonucleoside-diphosphate reductase alpha chain: B446_24630, B446_27165; ribonucleoside-diphosphate reductase beta chain: B446_24625.
Step 6: dCDP <=> dCTP. ATP + dCDP <=> ADP + dCTP (R02326, EC 2.7.4.6). Catalysed by nucleoside-diphosphate kinase: ndk.
Step 7: New starting compound: UDP => dUDP. Reaction R02018 (B446_24630, B446_27165, B446_24625), as in step 1 of reaction sequence 1.
Step 8: dUDP <=> dUTP. Reaction R02331 (ndk), as in step 2 of reaction sequence 1.

Reaction sequence 4:
Step 1: L-Glutamine => Carbamoyl phosphate. 2 ATP + L-Glutamine + HCO3- + H2O <=> 2 ADP + Orthophosphate + L-Glutamate + Carbamoyl phosphate (R00575, EC 6.3.5.5). Catalysed by carbamoyl-phosphate synthase large subunit: carB (B446_07660); carbamoyl-phosphate synthase small subunit: B446_07665.
Step 2: Carbamoyl phosphate => N-Carbamoyl-L-aspartate. Carbamoyl phosphate + L-Aspartate <=> Orthophosphate + N-Carbamoyl-L-aspartate (R01397, EC 2.1.3.2). Catalysed by aspartate carbamoyltransferase catalytic subunit: pyrB (B446_07680).
Step 3: N-Carbamoyl-L-aspartate <=> (S)-Dihydroorotate. (S)-Dihydroorotate + H2O <=> N-Carbamoyl-L-aspartate (R01993, EC 3.5.2.3). Catalysed by dihydroorotase: pyrC (B446_07675).
Step 4: (S)-Dihydroorotate <=> Orotate. (S)-Dihydroorotate + Quinone <=> Orotate + Hydroquinone (R01868, EC 1.3.5.2). Catalysed by dihydroorotate dehydrogenase: B446_07655.
Step 5: Orotate + 5-Phospho-alpha-D-ribose 1-diphosphate <=> Orotidine 5'-phosphate. Orotidine 5'-phosphate + Diphosphate <=> Orotate + 5-Phospho-alpha-D-ribose 1-diphosphate (R01870, EC 2.4.2.10). Catalysed by orotate phosphoribosyltransferase: pyrE (B446_20010).
Step 6: Orotidine 5'-phosphate => UMP. Orotidine 5'-phosphate <=> UMP + CO2 (R00965, EC 4.1.1.23). Catalysed by orotidine-5'-phosphate decarboxylase: pyrF (B446_07650).

Reaction sequence 5 (genes listed for only part of it):
Step 1: Uracil <=> 5,6-Dihydrouracil. Reaction R00978 or R00977.
Step 2: 5,6-Dihydrouracil <=> 3-Ureidopropionate. 5,6-Dihydrouracil + H2O <=> 3-Ureidopropionate (R02269, EC 3.5.2.2). Catalysed by dihydropyrimidinase: B446_29480.
Step 3: 3-Ureidopropionate => beta-Alanine. 3-Ureidopropionate + H2O <=> beta-Alanine + CO2 + Ammonia (R00905, EC 3.5.1.6). Catalysed by beta-ureidopropionase: B446_29460, B446_29475; beta-ureidopropionase / N-carbamoyl-L-amino-acid hydrolase: B446_15950.
Step 4: New starting compound: Thymine <=> (R)-5,6-Dihydrothymine. Reaction R01415 or R11026.
Step 5: (R)-5,6-Dihydrothymine <=> (R)-3-Ureidoisobutyrate. (R)-5,6-Dihydrothymine + H2O <=> (R)-3-Ureidoisobutyrate (R03055, EC 3.5.2.2). Catalysed by dihydropyrimidinase: B446_29480.
Step 6: (R)-3-Ureidoisobutyrate => (R)-3-Amino-2-methylpropanoate. (R)-3-Ureidoisobutyrate + H2O <=> (R)-3-Amino-2-methylpropanoate + CO2 + Ammonia (R04666, EC 3.5.1.6). Catalysed by beta-ureidopropionase: B446_29460, B446_29475; beta-ureidopropionase / N-carbamoyl-L-amino-acid hydrolase: B446_15950.

Further reactions:
* Uracil => UMP. UMP + Diphosphate <=> Uracil + 5-Phospho-alpha-D-ribose 1-diphosphate (R00966, EC 2.4.2.9). Catalysed by uracil phosphoribosyltransferase: upp (B446_18510); pyrimidine operon attenuation protein / uracil phosphoribosyltransferase: B446_07685.
* UMP => Uridine. UMP + H2O <=> Uridine + Orthophosphate (R00963, EC 3.1.3.5). Catalysed by 5'-nucleotidase: B446_18040; 5'-nucleotidase: B446_14945.
* Uridine => UMP. ATP + Uridine <=> ADP + UMP (R00964, EC 2.7.1.48). Catalysed by uridine kinase: B446_01810, B446_33480.
* Uracil <=> Pseudouridine 5'-phosphate. Uracil + D-Ribose 5-phosphate <=> Pseudouridine 5'-phosphate + H2O (R01055, EC 4.2.1.70). Catalysed by pseudouridylate synthase: B446_10270.
* Uridine => UMP. UTP + Uridine <=> UDP + UMP (R00967). Catalysed by uridine kinase: B446_01810, B446_33480.
* Uridine => UMP. GTP + Uridine <=> GDP + UMP (R00968, EC 2.7.1.48). Catalysed by uridine kinase: B446_01810, B446_33480.
* Uridine => UMP. ITP + Uridine <=> IDP + UMP (R00970). Catalysed by uridine kinase: B446_01810, B446_33480.
* Uridine => UMP. dGTP + Uridine <=> dGDP + UMP (R01880). Catalysed by uridine kinase: B446_01810, B446_33480.
* Uridine => UMP. dTTP + Uridine <=> dTDP + UMP (R02097). Catalysed by uridine kinase: B446_01810, B446_33480.
* Uridine => UMP. dCTP + Uridine <=> dCDP + UMP (R02327). Catalysed by uridine kinase: B446_01810, B446_33480.
* Uridine => UMP. dUTP + Uridine <=> dUDP + UMP (R02332). Catalysed by uridine kinase: B446_01810, B446_33480.
* dUMP => dUDP. ATP + dUMP <=> ADP + dUDP (R02098, EC 2.7.4.9). Catalysed by dTMP kinase: B446_20530, B446_27575.
* dUMP => Deoxyuridine. dUMP + H2O <=> Deoxyuridine + Orthophosphate (R02102, EC 3.1.3.5). Catalysed by 5'-nucleotidase: B446_18040; 5'-nucleotidase: B446_14945.
* Deoxyuridine => dUMP. ATP + Deoxyuridine <=> ADP + dUMP (R02099, EC 2.7.1.21). Catalysed by thymidine kinase: B446_27380.
* Deoxyuridine <=> Uracil. Deoxyuridine + Orthophosphate <=> Uracil + 2-Deoxy-D-ribose 1-phosphate (R02484, EC 2.4.2.4). Catalysed by thymidine phosphorylase: deoA (B446_22945).
* dTMP => Thymidine. dTMP + H2O <=> Thymidine + Orthophosphate (R01569, EC 3.1.3.5). Catalysed by 5'-nucleotidase: B446_18040; 5'-nucleotidase: B446_14945.
* Thymidine => dTMP. ATP + Thymidine <=> ADP + dTMP (R01567, EC 2.7.1.21). Catalysed by thymidine kinase: B446_27380.
* Thymidine <=> Thymine + 2-Deoxy-D-ribose 1-phosphate. Thymidine + Orthophosphate <=> Thymine + 2-Deoxy-D-ribose 1-phosphate (R01570, EC 2.4.2.4). Catalysed by thymidine phosphorylase: deoA.
* dTTP => dTMP. dTTP + H2O <=> dTMP + Diphosphate (R11323, EC 3.6.1.-). Catalysed by nucleoside triphosphate pyrophosphatase: B446_23095.
* UTP => UMP. UTP + H2O <=> UMP + Diphosphate (R00662, EC 3.6.1.-). Catalysed by nucleoside triphosphate pyrophosphatase: B446_23095.
* CTP => CMP. CTP + H2O <=> CMP + Diphosphate (R00515, EC 3.6.1.-). Catalysed by nucleoside triphosphate pyrophosphatase: B446_23095.
* Cytosine => Uracil. Cytosine + H2O <=> Uracil + Ammonia (R00974, EC 3.5.4.1). Catalysed by cytosine/creatinine deaminase: B446_21900; cytosine/creatinine deaminase: B446_21330.
* Cytidine => CMP. ATP + Cytidine <=> ADP + CMP (R00513, EC 2.7.1.48). Catalysed by uridine kinase: B446_01810, B446_33480.
* CMP => Cytidine. CMP + H2O <=> Cytidine + Orthophosphate (R00511, EC 3.1.3.5). Catalysed by 5'-nucleotidase: B446_18040; 5'-nucleotidase: B446_14945.
* Cytidine => CMP. UTP + Cytidine <=> UDP + CMP (R00516). Catalysed by uridine kinase: B446_01810, B446_33480.
* CMP <=> CDP. ATP + CMP <=> ADP + CDP (R00512, EC 2.7.4.25). Catalysed by CMP/dCMP kinase: cmk (B446_09125).
* dCMP => Deoxycytidine. dCMP + H2O <=> Deoxycytidine + Orthophosphate (R01664, EC 3.1.3.5). Catalysed by 5'-nucleotidase: B446_18040; 5'-nucleotidase: B446_14945.
* dCMP <=> dCDP. ATP + dCMP <=> ADP + dCDP (R01665, EC 2.7.4.25). Catalysed by CMP/dCMP kinase: cmk.
* 2'-Deoxy-5-hydroxymethylcytidine-5'-diphosphate => 2'-Deoxy-5-hydroxymethylcytidine-5'-triphosphate. 2'-Deoxy-5-hydroxymethylcytidine-5'-diphosphate + ATP <=> 2'-Deoxy-5-hydroxymethylcytidine-5'-triphosphate + ADP (R00139, EC 2.7.4.6). Catalysed by nucleoside-diphosphate kinase: ndk.
* Deoxycytidine => Deoxyuridine. Deoxycytidine + H2O <=> Deoxyuridine + Ammonia (R02485, EC 3.5.4.5). Catalysed by cytidine deaminase: B446_22940.
* dCTP => dUTP. dCTP + H2O <=> dUTP + Ammonia (R02325, EC 3.5.4.13). Catalysed by dCTP deaminase: dcd (B446_19885).
* Cytidine => CMP. GTP + Cytidine <=> GDP + CMP (R00517, EC 2.7.1.48). Catalysed by uridine kinase: B446_01810, B446_33480.
* Cytidine => CMP. dATP + Cytidine <=> dADP + CMP (R01548). Catalysed by uridine kinase: B446_01810, B446_33480.
* Cytidine => Uridine. Cytidine + H2O <=> Uridine + Ammonia (R01878, EC 3.5.4.5). Catalysed by cytidine deaminase: B446_22940.
* Cytidine => CMP. dGTP + Cytidine <=> dGDP + CMP (R02091). Catalysed by uridine kinase: B446_01810, B446_33480.
* Cytidine => CMP. dCTP + Cytidine <=> dCDP + CMP (R02371). Catalysed by uridine kinase: B446_01810, B446_33480.
* Cytidine => CMP. dUTP + Cytidine <=> dUDP + CMP (R02372). Catalysed by uridine kinase: B446_01810, B446_33480.
* 5-Methylcytosine => Thymine. 5-Methylcytosine + H2O <=> Thymine + Ammonia (R01411, EC 3.5.4.1). Catalysed by cytosine/creatinine deaminase: B446_21900; cytosine/creatinine deaminase: B446_21330.
* 2',3'-Cyclic UMP => 3'-UMP. 2',3'-Cyclic UMP + H2O <=> 3'-UMP (R03538, EC 3.1.4.16). Catalysed by 2',3'-cyclic-nucleotide 2'-phosphodiesterase / 3'-nucleotidase: B446_10510, B446_20120.
* 3'-UMP => Uridine. 3'-UMP + H2O <=> Uridine + Orthophosphate (R01877, EC 3.1.3.6). Catalysed by 2',3'-cyclic-nucleotide 2'-phosphodiesterase / 3'-nucleotidase: B446_10510, B446_20120.
* 2',3'-Cyclic CMP => 3'-CMP. 2',3'-Cyclic CMP + H2O <=> 3'-CMP (R03929, EC 3.1.4.16). Catalysed by 2',3'-cyclic-nucleotide 2'-phosphodiesterase / 3'-nucleotidase: B446_10510, B446_20120.
* 3'-CMP => Cytidine. 3'-CMP + H2O <=> Cytidine + Orthophosphate (R02370, EC 3.1.3.6). Catalysed by 2',3'-cyclic-nucleotide 2'-phosphodiesterase / 3'-nucleotidase: B446_10510, B446_20120.

Name of this pathway: Pyrimidine metabolism - Streptomyces collinus
KEGG pathway sci00240
Class: Metabolism > Nucleotide metabolism

Modules complete in this genome:
* Pyrimidine ribonucleotide biosynthesis, UMP => UDP/UTP,CDP/CTP (M00052)
* Deoxyribonucleotide biosynthesis, ADP/GDP/CDP/UDP => dATP/dGTP/dCTP/dUTP (M00053)
* Pyrimidine deoxyribonucleotide biosynthesis, UDP => dTTP (M00938)
